A KEGG organism pathway
Organism: Methanochimaera problematica (Prokaryotes > Archaea > Methanobacteriota > Methanochimaera)
Genes are placed on KEGG's reference pathway by orthology. The organism may not use every step.
Only part of this genome's gene assignments is listed here.

## Reaction sequence 1 (genes listed for only part of it)
(1) L-Aspartate => 4-Phospho-L-aspartate. ATP + L-Aspartate <=> ADP + 4-Phospho-L-aspartate (R00480, EC 2.7.2.4). Catalysed by aspartate kinase: F1737_00210.
(2) 4-Phospho-L-aspartate => L-Aspartate 4-semialdehyde. L-Aspartate 4-semialdehyde + Orthophosphate + NADP+ <=> 4-Phospho-L-aspartate + NADPH + H+ (R02291, EC 1.2.1.11). Catalysed by aspartate-semialdehyde dehydrogenase: asd (F1737_05785).
(3) L-Aspartate 4-semialdehyde <=> L-Homoserine. L-Homoserine + NAD+ <=> L-Aspartate 4-semialdehyde + NADH + H+ (R01773, EC 1.1.1.3). Catalysed by homoserine dehydrogenase: F1737_05485. Alternatively: L-Homoserine + NADP+ <=> L-Aspartate 4-semialdehyde + NADPH + H+ (R01775, EC 1.1.1.3). Catalysed by homoserine dehydrogenase: F1737_05485.
(4) L-Homoserine <=> O-Succinyl-L-homoserine. Succinyl-CoA + L-Homoserine <=> CoA + O-Succinyl-L-homoserine (R01777, EC 2.3.1.46). Catalysed by homoserine O-acetyltransferase/O-succinyltransferase: F1737_11530.
(5) O-Succinyl-L-homoserine => L-Cystathionine. Reaction R03260.
(6) From the product of step 3: L-Homoserine => O-Phospho-L-homoserine. Reaction R01771.
(7) O-Phospho-L-homoserine => L-Cystathionine. Reaction R13363.
(8) L-Cystathionine => L-Homocysteine. Reaction R01286.
(9) L-Homocysteine => L-Methionine. 5-Methyltetrahydropteroyltri-L-glutamate + L-Homocysteine <=> Tetrahydropteroyltri-L-glutamate + L-Methionine (R04405, EC 2.1.1.14). Catalysed by 5-methyltetrahydropteroyltriglutamate--homocysteine methyltransferase: F1737_02960.

## Reaction sequence 2 (genes listed for only part of it)
(1) L-Methionine => S-Adenosyl-L-methionine. Orthophosphate + Diphosphate + S-Adenosyl-L-methionine <=> ATP + L-Methionine + H2O (R00177, EC 2.5.1.6). Catalysed by S-adenosylmethionine synthetase: F1737_01610.
(2) S-Adenosyl-L-methionine => S-Adenosyl-L-homocysteine. S-Adenosyl-L-methionine + DNA cytosine <=> S-Adenosyl-L-homocysteine + 5-Methylcytosine in DNA (R04858, EC 2.1.1.37). Catalysed by DNA (cytosine-5)-methyltransferase 1: F1737_08810, F1737_08965.
(3) S-Adenosyl-L-homocysteine => L-Homocysteine. S-Adenosyl-L-homocysteine + H2O <=> Adenosine + L-Homocysteine (R00192, EC 3.13.2.1). Catalysed by adenosylhomocysteinase: F1737_00500.
(4) L-Serine + L-Homocysteine => L-Cystathionine. Reaction R01290.

## Further reactions
S-Methyl-5-thio-D-ribose 1-phosphate <=> S-Methyl-5-thio-D-ribulose 1-phosphate (R04420, EC 5.3.1.23). Catalysed by methylthioribose-1-phosphate isomerase: mtnA (F1737_06735).
Methanethiol => L-Methionine. O-Acetyl-L-homoserine + Methanethiol <=> L-Methionine + Acetate (R00651, EC 2.5.1.49). Catalysed by O-acetylhomoserine (thiol)-lyase: F1737_11535.
5'-Methylthioadenosine => 5'-S-Methyl-5'-thioinosine. 5'-Methylthioadenosine + H2O <=> 5'-S-Methyl-5'-thioinosine + Ammonia (R09660, EC 3.5.4.31). Catalysed by 5-methylthioadenosine/S-adenosylhomocysteine deaminase: F1737_06990.
5'-S-Methyl-5'-thioinosine => S-Methyl-5-thio-D-ribose 1-phosphate. 5'-S-Methyl-5'-thioinosine + Orthophosphate <=> Hypoxanthine + S-Methyl-5-thio-D-ribose 1-phosphate (R09668, EC 2.4.2.44). Catalysed by 5'-methylthioinosine phosphorylase: F1737_06985.
L-Aspartate 4-semialdehyde => L-Homocysteine. Hydrogen sulfide + L-Aspartate 4-semialdehyde + 2 Reduced ferredoxin + 2 H+ <=> L-Homocysteine + H2O + 2 Oxidized ferredoxin (R12505, EC 2.8.1.16). Catalysed by L-aspartate semialdehyde sulfurtransferase: F1737_03820.
S-Inosyl-L-homocysteine => S-Adenosyl-L-homocysteine. S-Adenosyl-L-homocysteine + H2O <=> S-Inosyl-L-homocysteine + Ammonia (R00193, EC 3.5.4.28). Catalysed by 5-methylthioadenosine/S-adenosylhomocysteine deaminase: F1737_06990.
L-Homoserine => O-Acetyl-L-homoserine. Acetyl-CoA + L-Homoserine <=> CoA + O-Acetyl-L-homoserine (R01776, EC 2.3.1.31). Catalysed by homoserine O-acetyltransferase/O-succinyltransferase: F1737_11530.
O-Acetyl-L-homoserine => L-Homocysteine. O-Acetyl-L-homoserine + Hydrogen sulfide <=> L-Homocysteine + Acetate (R01287, EC 2.5.1.49). Catalysed by O-acetylhomoserine (thiol)-lyase: F1737_11535.
O-Acetyl-L-homoserine => L-Homocysteine. O-Acetyl-L-homoserine + Thiosulfate + Thioredoxin + H+ <=> L-Homocysteine + Sulfite + Thioredoxin disulfide + Acetate (R02026). Catalysed by O-acetylhomoserine (thiol)-lyase: F1737_11535.
2-Oxobutanoate <=> (S)-2-Aminobutanoate. (S)-2-Aminobutanoate + 2-Oxoglutarate <=> 2-Oxobutanoate + L-Glutamate (R10991, EC 2.6.1.42). Catalysed by branched-chain amino acid aminotransferase: ilvE (F1737_06040).
3-Sulfino-L-alanine => 3-Sulfinylpyruvate. 3-Sulfino-L-alanine + 2-Oxoglutarate <=> 3-Sulfinylpyruvate + L-Glutamate (R02619, EC 2.6.1.1). Catalysed by aspartate aminotransferase: F1737_05210, F1737_09485.
L-Cysteine <=> Mercaptopyruvate. L-Cysteine + 2-Oxoglutarate <=> Mercaptopyruvate + Glutamate (R00896, EC 2.6.1.1). Catalysed by aspartate aminotransferase: F1737_05210, F1737_09485.
L-Cysteate <=> 3-Sulfopyruvate. L-Cysteate + 2-Oxoglutarate <=> 3-Sulfopyruvate + L-Glutamate (R02433, EC 2.6.1.1). Catalysed by aspartate aminotransferase: F1737_05210, F1737_09485.
3-Phosphonooxypyruvate <=> 3-Phospho-D-glycerate. 3-Phospho-D-glycerate + NAD+ <=> 3-Phosphonooxypyruvate + NADH + H+ (R01513, EC 1.1.1.95). Catalysed by D-3-phosphoglycerate dehydrogenase / 2-oxoglutarate reductase: F1737_09305.
(2R)-3-Sulfolactate <=> 3-Sulfopyruvate. (2R)-3-Sulfolactate + NAD+ <=> 3-Sulfopyruvate + NADH + H+ (R07136, EC 1.1.1.37). Catalysed by malate dehydrogenase: F1737_02790, F1737_10220.

The pathway described above: Cysteine and methionine metabolism - Methanochimaera problematica
KEGG pathway mefw00270
Class: Metabolism > Amino acid metabolism
